Oxidative phosphorylation in Paenibacillus naphthalenovorans

Class: Energy metabolism. Proteins placed by automatic annotation (unreviewed entries).

Member: cytochrome-c oxidase (EC 7.1.1.9). Genes: IJ22_39450 (A0A0U2UQD3)
  4 Fe(II)-[cytochrome c] + O2 + 8 H(+)(in) = 4 Fe(III)-[cytochrome c] + 2 H2O + 4 H(+)(out) [RHEA:11436]
Member: cytochrome-c oxidase (EC 7.1.1.9). Genes: IJ22_01660 (A0A0U2W205)
  4 Fe(II)-[cytochrome c] + O2 + 8 H(+)(in) = 4 Fe(III)-[cytochrome c] + 2 H2O + 4 H(+)(out) [RHEA:11436]
  2 a quinol + O2 = 2 a quinone + 2 H2O [RHEA:55376]
